A KEGG organism pathway
Organism: Mycobacterium stomatepiae (Prokaryotes > Bacteria > Actinomycetota > Mycobacterium)
Genes are placed on KEGG's reference pathway by orthology. The organism may not use every step.

[Reactions]
- 2-Oxo-3-hydroxy-4-phosphobutanoate <=> O-Phospho-4-hydroxy-L-threonine. O-Phospho-4-hydroxy-L-threonine + 2-Oxoglutarate <=> 2-Oxo-3-hydroxy-4-phosphobutanoate + L-Glutamate (R05085, EC 2.6.1.52). Catalysed by phosphoserine aminotransferase: serC (MSTO_48690).
- Pyridoxine phosphate => Pyridoxal phosphate. Pyridoxine phosphate + Oxygen <=> Hydrogen peroxide + Pyridoxal phosphate (R00278, EC 1.4.3.5). Catalysed by pyridoxamine 5'-phosphate oxidase: pdxH (MSTO_48740).
- D-Ribose 5-phosphate + D-Glyceraldehyde 3-phosphate + L-Glutamine => Pyridoxal phosphate. D-Ribose 5-phosphate + D-Glyceraldehyde 3-phosphate + L-Glutamine <=> Pyridoxal phosphate + L-Glutamate + 3 H2O + Orthophosphate (R10089, EC 4.3.3.6). Catalysed by pyridoxal 5'-phosphate synthase pdxS subunit: pdxS (MSTO_14410); pyridoxal 5'-phosphate synthase pdxT subunit: pdxT (MSTO_14390).
- O-Phospho-4-hydroxy-L-threonine => 4-Hydroxy-L-threonine. O-Phospho-4-hydroxy-L-threonine + H2O <=> 4-Hydroxy-L-threonine + Orthophosphate (R05086, EC 4.2.3.1). Catalysed by threonine synthase: thrC (MSTO_54150).
- Pyridoxine <=> Pyridoxal. Pyridoxine + NADP+ <=> Pyridoxal + NADPH + H+ (R01708, EC 1.1.1.65). Catalysed by pyridoxine 4-dehydrogenase: MSTO_14540, MSTO_22240, MSTO_30840.
- Pyridoxine <=> Pyridoxal. Pyridoxine + Oxygen <=> Pyridoxal + Hydrogen peroxide (R01711, EC 1.4.3.5). Catalysed by pyridoxamine 5'-phosphate oxidase: pdxH.
- Pyridoxamine phosphate => Pyridoxal phosphate. Pyridoxamine phosphate + H2O + Oxygen <=> Pyridoxal phosphate + Ammonia + Hydrogen peroxide (R00277, EC 1.4.3.5). Catalysed by pyridoxamine 5'-phosphate oxidase: pdxH.
- Pyridoxamine <=> Pyridoxal. Pyridoxamine + H2O + Oxygen <=> Pyridoxal + Ammonia + Hydrogen peroxide (R01710, EC 1.4.3.5). Catalysed by pyridoxamine 5'-phosphate oxidase: pdxH.

[Compounds on the reference map, across all species]
Pyridoxal phosphate; L-Glutamine; D-Ribose 5-phosphate; D-Glyceraldehyde 3-phosphate; Succinate semialdehyde; Pyridoxal; Glycolaldehyde; D-Erythrose 4-phosphate; Pyridoxine; Pyridoxamine; Pyridoxine phosphate; Pyridoxamine phosphate; 4-Pyridoxate; 4-Pyridoxolactone; 2-(Acetamidomethylene)succinate; 3-Hydroxy-2-methylpyridine-5-carboxylate; 4-Phospho-D-erythronate; 2-(Hydroxymethyl)-4-oxobutanoate; 3-Hydroxy-2-methylpyridine-4,5-dicarboxylate; 2-(Hydroxymethyl)-3-(acetamidomethylene)succinate; 3-Hydroxy-4-hydroxymethyl-2-methylpyridine-5-carboxylate; 2-Methyl-3-hydroxy-5-formylpyridine-4-carboxylate; Isopyridoxal; 5-Pyridoxolactone; 2-Oxo-3-hydroxy-4-phosphobutanoate; O-Phospho-4-hydroxy-L-threonine; 4-Hydroxy-L-threonine; 2-Amino-3-oxo-4-phosphonooxybutyrate; 3-Amino-2-oxopropyl phosphate

Name of this pathway: Vitamin B6 metabolism - Mycobacterium stomatepiae
KEGG pathway msto00750
Class: Metabolism > Metabolism of cofactors and vitamins

[Modules complete in this genome]
- Pyridoxal phosphate biosynthesis, R5P + glyceraldehyde-3P + glutamine => pyridoxal-P (M00916)

[Related pathways]
- Glycolysis / Gluconeogenesis; Pentose phosphate pathway; Glyoxylate and dicarboxylate metabolism; Butanoate metabolism; Thiamine metabolism
